Organism: Plesiocystis pacifica SIR-1. Proteins placed by automatic annotation (unreviewed entries).

Sub-pathway: phenylpyruvate from prephenate
Step 1 of 1: prephenate dehydratase (EC 4.2.1.51); chorismate mutase (EC 5.4.99.5). Genes: PPSIR1_20524 (A6G281)
  prephenate + H(+) = 3-phenylpyruvate + CO2 + H2O [RHEA:21648]
  chorismate = prephenate [RHEA:13897]

Pathway: L-phenylalanine biosynthesis (amino-acid biosynthesis) in Plesiocystis pacifica SIR-1.
